Cell wall organisation > pectin > homogalacturonan > modification and degradation > pectin methylesterase
Secale cereale, MapMan bin assignment (PLAZA 5.0)

Identifier: 21.3.1.2.1
Parent bin: Cell wall organisation > pectin > homogalacturonan > modification and degradation

Genes assigned to this bin (44):
GWHGASIY002260, GWHGASIY002940, GWHGASIY003169, GWHGASIY003461, GWHGASIY003470, GWHGASIY003783, GWHGASIY004424, GWHGASIY004426, GWHGASIY005339, GWHGASIY006318, GWHGASIY006420, GWHGASIY006511, GWHGASIY006594, GWHGASIY006652, GWHGASIY006653, GWHGASIY006654, GWHGASIY006661, GWHGASIY006922, GWHGASIY007382, GWHGASIY008702, GWHGASIY009152, GWHGASIY010248, GWHGASIY011699, GWHGASIY014659, GWHGASIY015313,
GWHGASIY016233, GWHGASIY017091, GWHGASIY019589, GWHGASIY019847, GWHGASIY021245, GWHGASIY024398, GWHGASIY024865, GWHGASIY025152, GWHGASIY026235, GWHGASIY027282, GWHGASIY029172, GWHGASIY033653, GWHGASIY033654, GWHGASIY033749, GWHGASIY035461, GWHGASIY037467, GWHGASIY037831, GWHGASIY039555, GWHGASIY041301
